Glycerol degradation via glycerol kinase pathway in Winslowiella iniecta

Class: Polyol metabolism. Proteins placed by automatic annotation (unreviewed entries).

Sub-pathway: sn-glycerol 3-phosphate from glycerol
Step 1 of 1: glycerol kinase (EC 2.7.1.30). Genes: glpK (NG42_18055, A0A0L7TDD1)
  glycerol + ATP = sn-glycerol 3-phosphate + ADP + H(+) [RHEA:21644]
